# NCR1
Organism: Equus caballus

Ligands in cell-cell communication lists:
1. CFP: listed by ConnectomeDB2025; inferred from the human pair; PMID 28480349